RNA biosynthesis > transcriptional regulation > NF-Y transcription factor complex
Asparagus officinalis, MapMan bin assignment (PLAZA 5.0)

Identifier: 15.5.49
Parent bin: RNA biosynthesis > transcriptional regulation
Child terms with annotated genes: RNA biosynthesis > transcriptional regulation > NF-Y transcription factor complex > component NF-YA (7); RNA biosynthesis > transcriptional regulation > NF-Y transcription factor complex > component NF-YB (5); RNA biosynthesis > transcriptional regulation > NF-Y transcription factor complex > component NF-YC (9)

RNA biosynthesis > transcriptional regulation > NF-Y transcription factor complex > component NF-YA (7):
evm.TU.AsparagusV1_03.1292.V1.1 evm.TU.AsparagusV1_06.14.V1.1 evm.TU.AsparagusV1_06.1857.V1.1 evm.TU.AsparagusV1_06.468.V1.1 evm.TU.AsparagusV1_07.3403.V1.1 evm.TU.AsparagusV1_07.3627.V1.1 evm.TU.AsparagusV1_08.983.V1.1

RNA biosynthesis > transcriptional regulation > NF-Y transcription factor complex > component NF-YB (5):
- evm.TU.AsparagusV1_02.232.V1.1
- evm.TU.AsparagusV1_03.129.V1.1
- evm.TU.AsparagusV1_05.2813.V1.1
- evm.TU.AsparagusV1_08.1971.V1.1
- evm.TU.AsparagusV1_Unassigned.965.V1.1

RNA biosynthesis > transcriptional regulation > NF-Y transcription factor complex > component NF-YC (9):
- evm.TU.AsparagusV1_01.2850.V1.1
- evm.TU.AsparagusV1_01.3533.V1.1
- evm.TU.AsparagusV1_01.516.V1.1
- evm.TU.AsparagusV1_01.664.V1.1
- evm.TU.AsparagusV1_03.1059.V1.1
- evm.TU.AsparagusV1_05.2150.V1.1
- evm.TU.AsparagusV1_06.119.V1.1
- evm.TU.AsparagusV1_07.2176.V1.1
- evm.TU.AsparagusV1_08.2490.V1.1
